Organism: Hymenobacter setariae. Proteins placed by automatic annotation (unreviewed entries).

Member: anhydro-N-acetylmuramic acid kinase (EC 2.7.1.170). Genes: anmK (FNT36_14020, A0A558BVP2)
  1,6-anhydro-N-acetyl-beta-muramate + ATP + H2O = N-acetyl-D-muramate 6-phosphate + ADP + H(+) [RHEA:24952]

Pathway: 1,6-anhydro-N-acetylmuramate degradation (amino-sugar metabolism) in Hymenobacter setariae.
